CTP biosynthesis via de novo pathway in Natronorubrum daqingense

Class: Pyrimidine metabolism. Proteins placed by automatic annotation (unreviewed entries).

Sub-pathway: UDP from UMP (UMPK route)
Step 1 of 1: UMP kinase (EC 2.7.4.22). Genes: pyrH (SAMN05421809_1194, A0A1N7AJ56)
  UMP + ATP = UDP + ADP [RHEA:24400]

Sub-pathway: CTP from UDP
Step 2 of 2: CTP synthase (glutamine hydrolyzing) (EC 6.3.4.2). Genes: pyrG (SAMN05421809_0891, A0A1N6ZRW5)
  UTP + L-glutamine + ATP + H2O = CTP + L-glutamate + ADP + phosphate + 2 H(+) [RHEA:26426]
  L-glutamine + H2O = L-glutamate + NH4(+) [RHEA:15889]
  UTP + NH4(+) + ATP = CTP + ADP + phosphate + 2 H(+) [RHEA:16597]
